Organism: Kribbella soli. Proteins placed by automatic annotation (unreviewed entries).

Sub-pathway: 2,5-dioxopentanoate from D-glucarate
Step 2 of 2: 5-dehydro-4-deoxyglucarate dehydratase (EC 4.2.1.41). Genes: kdgD (E0H45_37070, A0A4R0GZL3)
  5-dehydro-4-deoxy-D-glucarate + H(+) = 2,5-dioxopentanoate + CO2 + H2O [RHEA:24608]

Pathway: D-glucarate degradation (carbohydrate acid metabolism) in Kribbella soli.
